5-phospho-alpha-D-ribose 1-diphosphate biosynthesis in Klugiella xanthotipulae

Class: Metabolic intermediate biosynthesis. Proteins placed by automatic annotation (unreviewed entries).

Sub-pathway: 5-phospho-alpha-D-ribose 1-diphosphate from D-ribose 5-phosphate (route I)
Step 1 of 1: ribose-phosphate diphosphokinase (EC 2.7.6.1). Genes: prs (FB466_1455, A0A543HY46)
  D-ribose 5-phosphate + ATP = 5-phospho-alpha-D-ribose 1-diphosphate + AMP + H(+) [RHEA:15609]
